Organism: Setaria italica
Source: MapMan bin assignment (PLAZA 5.0)

Genes assigned to this bin (1):
- Seita.3G139500

MapMan bin: RNA processing > organelle machinery > pre-mRNA splicing > plastidial RNA splicing > group-II intron splicing > basal splicing factor (WTF1)
Identifier: 16.11.4.1.1.4
Parent bin: RNA processing > organelle machinery > pre-mRNA splicing > plastidial RNA splicing > group-II intron splicing
